A KEGG organism pathway
Organism: Xanthomonas axonopodis Xac29-1 (Prokaryotes > Bacteria > other Gammaproteobacteria > Xanthomonas)
The steps and any description are KEGG's general ones. This genome's genes are matched to them by orthology.
Only part of this genome's gene assignments is listed here.

Reactions
O-1-Alk-1-enyl-2-acyl-sn-glycero-3-phosphoethanolamine => 1-(1-Alkenyl)-sn-glycero-3-phosphoethanolamine. O-1-Alk-1-enyl-2-acyl-sn-glycero-3-phosphoethanolamine + H2O <=> 1-(1-Alkenyl)-sn-glycero-3-phosphoethanolamine + Carboxylate (R07379, EC 3.1.1.4). Catalysed by phospholipase A1/A2: XAC29_07380.
O-1-Alk-1-enyl-2-acyl-sn-glycero-3-phosphoethanolamine => 1-Alkenyl-2-acylglycerol. O-1-Alk-1-enyl-2-acyl-sn-glycero-3-phosphoethanolamine + H2O <=> 1-Alkenyl-2-acylglycerol + Ethanolamine phosphate (R07381, EC 3.1.4.3). Catalysed by phospholipase C: XAC29_05180, XAC29_16080.
1-Radyl-2-acyl-sn-glycero-3-phosphocholine => 1-Organyl-2-lyso-sn-glycero-3-phosphocholine. 1-Radyl-2-acyl-sn-glycero-3-phosphocholine + H2O <=> 1-Organyl-2-lyso-sn-glycero-3-phosphocholine + Carboxylate (R07387, EC 3.1.1.4). Catalysed by phospholipase A1/A2: XAC29_07380.

The pathway described above: Ether lipid metabolism - Xanthomonas axonopodis Xac29-1
KEGG pathway xao00565
Class: Metabolism > Lipid metabolism
